MapMan bin: DNA damage response > mismatch repair (MMR) > MLH1-PMS1 heterodimer
Species: Tarenaya hassleriana
Database: MapMan bin assignment (PLAZA 5.0)
Identifier: 14.7.2
Parent bin: DNA damage response > mismatch repair (MMR)
Child terms with annotated genes: DNA damage response > mismatch repair (MMR) > MLH1-PMS1 heterodimer > component PMS1 (1)

DNA damage response > mismatch repair (MMR) > MLH1-PMS1 heterodimer > component PMS1 (1):
THA.LOC104801271
